Organism: Steroidobacter denitrificans DSM 18526, genome GCF_001579945.1 (Gammaproteobacteria); 12 of 16 orthologous groups of one pathway present.

- RsmA, 16S rRNA A1518 and A1519 N6-dimethyltransferase RsmA/KsgA/DIM1 (COG0030; EC 2.1.1.182): ACG33_RS06260 (WP_066922896.1, 283 aa)
  adenosine(1518)/adenosine(1519) in 16S rRNA + 4 S-adenosyl-L-methionine = N(6)-dimethyladenosine(1518)/N(6)-dimethyladenosine(1519) in 16S rRNA + 4 S-adenosyl-L-homocysteine + 4 H(+)
- RsmB, 16S rRNA C967 or C1407 C5-methylase, RsmB/RsmF family (COG0144; EC 2.1.1.176): ACG33_RS00560 (WP_066917884.1, 489 aa)
  cytidine(967) in 16S rRNA + S-adenosyl-L-methionine = 5-methylcytidine(967) in 16S rRNA + S-adenosyl-L-homocysteine + H(+)
- RsmC, 16S rRNA G1207 or 23S rRNA G1835 methylase RsmC/RlmG (COG2813; EC 2.1.1.172;EC 2.1.1.174): ACG33_RS12540 (WP_210399062.1, 313 aa)
  guanosine(1207) in 16S rRNA + S-adenosyl-L-methionine = N(2)-methylguanosine(1207) in 16S rRNA + S-adenosyl-L-homocysteine + H(+); guanosine(1835) in 23S rRNA + S-adenosyl-L-methionine = N(2)-methylguanosine(1835) in 23S rRNA + S-adenosyl-L-homocysteine + H(+)
- RsmD, 16S rRNA G966 N2-methylase RsmD (COG0742; EC 2.1.1.171): ACG33_RS13890 (WP_083537293.1, 236 aa)
  guanosine(966) in 16S rRNA + S-adenosyl-L-methionine = N(2)-methylguanosine(966) in 16S rRNA + S-adenosyl-L-homocysteine + H(+)
- RsmE, 16S rRNA U1498 N3-methylase RsmE (COG1385; EC 2.1.1.193): ACG33_RS01490 (WP_066918095.1, 244 aa)
  uridine(1498) in 16S rRNA + S-adenosyl-L-methionine = N(3)-methyluridine(1498) in 16S rRNA + S-adenosyl-L-homocysteine + H(+)
- RsmG, 16S rRNA G527 N7-methylase RsmG (COG0357; EC 2.1.1.170): ACG33_RS15250 (WP_066922496.1, 210 aa)
  guanosine(527) in 16S rRNA + S-adenosyl-L-methionine = N(7)-methylguanosine(527) in 16S rRNA + S-adenosyl-L-homocysteine
- RmsH, 16S rRNA C1402 N4-methylase RsmH (COG0275; EC 2.1.1.199): ACG33_RS01670 (WP_066918165.1, 309 aa)
  cytidine(1402) in 16S rRNA + S-adenosyl-L-methionine = N(4)-methylcytidine(1402) in 16S rRNA + S-adenosyl-L-homocysteine + H(+)
- RsmI, 16S rRNA C1402 (ribose-2'-O) methylase RsmI (COG0313; EC 2.1.1.198): ACG33_RS01655 (WP_083536344.1, 319 aa)
  cytidine(1402) in 16S rRNA + S-adenosyl-L-methionine = 2'-O-methylcytidine(1402) in 16S rRNA + S-adenosyl-L-homocysteine + H(+)
- RimM, 16S rRNA maturation factor RimM (COG0806): ACG33_RS05100 (WP_066919263.1, 216 aa)
- RsuA, 16S rRNA U516 or 23S rRNA U2605 pseudouridylate synthase RsuA (COG1187; EC 5.4.99.19): ACG33_RS06235 (WP_083536502.1, 268 aa), ACG33_RS07055 (WP_066919876.1, 365 aa), ACG33_RS08075 (WP_168160048.1, 223 aa), ACG33_RS12475 (WP_066921645.1, 331 aa), ACG33_RS12535 (WP_210399061.1, 242 aa)
  uridine(516) in 16S rRNA = pseudouridine(516) in 16S rRNA
- YbeY, 16S rRNA maturation RNase YbeY (COG0319): ACG33_RS05440 (WP_066919370.1, 155 aa)
- RlmE, 16S rRNA U1369 methylase RlmE/FtsJ (COG0293): ACG33_RS06840 (WP_066919827.1, 212 aa)
Not found in this genome: IMP4 (COG2136), Nop10 (COG2260), Tsr3 (COG2042), GAR1 (COG3277)

Pathway or system: 16S rRNA modification.
